# polyamine metabolic pathway

Organism: Pan paniscus
Source: Rat Genome Database Pathway Ontology annotations
Evidence codes: ISO sequence orthology

Polyamines play important roles in cell growth, proliferation and survival. They can be derived from diet as well as via cellular- and intestinal flora-mediated biosynthesis.

Genes annotated directly (11):
- AZIN1 (antizyme inhibitor 1): ISO PMID:21849468
- SMOX (spermine oxidase): ISO PMID:13678416; ISO PMID:15541750
- OAZ1 (ornithine decarboxylase antizyme 1): ISO PMID:21849468
- PAOX (polyamine oxidase): ISO PMID:13678416; ISO PMID:15541750
- OAZ2 (ornithine decarboxylase antizyme 2): ISO PMID:21849468
- SAT1 (spermidine/spermine N1-acetyltransferase 1): ISO PMID:13678416
- AMD1 (adenosylmethionine decarboxylase 1): ISO PMID:10430362; ISO PMID:13678416
- SRM (spermidine synthase): ISO PMID:13678416
- ODC1 (ornithine decarboxylase 1): ISO PMID:10430362; ISO PMID:13678416
- OAZ3 (ornithine decarboxylase antizyme 3): ISO PMID:21849468
- SMS (spermine synthase): ISO PMID:13678416

Further genes annotated to more specific terms (2):
- MAT2A (methionine adenosyltransferase 2A)
- MAT2B (methionine adenosyltransferase 2 non-catalytic beta subunit)

Identifier: PW:0000214
Parent terms: is a biogenic amines and polyamines metabolic pathway; part of S-adenosylmethionine homeostasis pathway
Child terms with annotated genes: spermine metabolic pathway (7); putrescine metabolic pathway (2); spermidine metabolic pathway (7)
